A KEGG organism pathway
Organism: Streptomyces cyclosori cg36
The steps and any description are KEGG's general ones. This genome's genes are matched to them by orthology.
Only part of this genome's gene assignments is listed here.

[Reactions]
- Pyruvate => (S)-2-Acetolactate. (S)-2-Acetolactate + CO2 <=> 2 Pyruvate (R00226, EC 2.2.1.6). Catalysed by acetolactate synthase I/III small subunit: ilvN (AB5J87_10690).
- Itaconate <=> Itaconyl-CoA. ATP + Itaconate + CoA <=> ADP + Orthophosphate + Itaconyl-CoA (R02404, EC 6.2.1.5). Catalysed by succinyl-CoA synthetase alpha subunit: sucD (AB5J87_14015); succinyl-CoA synthetase beta subunit: sucC (AB5J87_14020).

Name of this pathway: C5-Branched dibasic acid metabolism - Streptomyces cyclosori cg36
KEGG pathway aliq00660
Class: Metabolism > Carbohydrate metabolism
